D-myo-inositol (1,4,5)-trisphosphate degradation

Organism: Camptotheca acuminata
Source: CacuminataCyc enzyme list, placed on PMN pathways by enzyme name (computationally predicted pathway/genome database)

Reaction steps:
1. H2O + D-myo-inositol (1,4,5)-trisphosphate => D-myo-inositol (1,4)-bisphosphate + phosphate (EC 3.1.3.56; 3.1.3.56-RXN)
   enzyme: Ins(1,4,5)P3 5-phosphatase, encoded by CACGENE25463, CACGENE26590, CACGENE26643, CACGENE11883, CACGENE20421
2. D-myo-inositol (1,4)-bisphosphate + H2O => phosphate + 1D-myo-inositol 4-monophosphate (EC 3.1.3.57; 3.1.3.57-RXN)
   enzyme: inositol 1,4-bisphosphate 1-phosphatase, encoded by CACGENE14361, CACGENE22405
3. 1D-myo-inositol 4-monophosphate + H2O => myo-inositol + phosphate (EC 3.1.3.25; RXN-10952)
   no enzyme is linked to this step in the database

Genes (7): CACGENE25463, CACGENE26590, CACGENE26643, CACGENE11883, CACGENE20421, CACGENE14361, CACGENE22405

Identifier: PWY-6363
Pathway class: Cyclitol Degradation
Linked pathways: myo-inositol -> 3-phosphoinositide biosynthesis -> D-myo-inositol (1,4,5)-trisphosphate biosynthesis; D-myo-inositol (1,4,5)-trisphosphate -> D-myo-inositol (1,4,5)-trisphosphate biosynthesis
Evidence in the reference record: computational

Summary (from the reference record of this pathway):
Summary from MetaCyc: D-myo-inositol (1,4,5)-trisphosphate is a secondary messenger molecule used in signal transduction and lipid signaling in eukaryotic cells. It mediates the biological response of a large number of hormones and neurotransmitters in target cells by regulating calcium release from intracellular stores. D-myo-inositol (1,4,5)-trisphosphate is synthesized by hydrolysis of phosphatidylinositol 4,5-bisphosphate (PIP2), a phospholipid that is located in the plasma membrane, by the action of phospholipase C, as described in D-myo-inositol (1,4,5)-trisphosphate biosynthesis. Once formed, the levels of D-myo-inositol (1,4,5)-trisphosphate are tightly regulated by two mechanisms. In the first mechanism, which is described in this pathway, the compound is dephosphorylated in three successive steps, via D-myo-inositol (1,4)-bisphosphate and 1D-myo-inositol 4-monophosphate [PMID 6285891, 6095097], providing myo-inositol that can be recycled to the plasma membrane as posphatidylinositol. In the second mechanism, D-myo-inositol (1,4,5)-trisphosphate is phosphorylated further to generate additional phosphoinositol compounds, many of which play key roles in various cellular processes (see D-myo-inositol (1,3,4)-trisphosphate biosynthesis).
